Phosphatidylethanolamine biosynthesis in Kushneria avicenniae

Class: Phospholipid metabolism. Proteins placed by automatic annotation (unreviewed entries).

Sub-pathway: phosphatidylethanolamine from CDP-diacylglycerol
Step 2 of 2: phosphatidylserine decarboxylase (EC 4.1.1.65). Genes: psd (SAMN05421848_1191, A0A1I1IEA7)
  a 1,2-diacyl-sn-glycero-3-phospho-L-serine + H(+) = a 1,2-diacyl-sn-glycero-3-phosphoethanolamine + CO2 [RHEA:20828]
